Glycerophospholipid metabolism in Spirosoma endbachense

Class: Membrane lipid metabolism. Proteins placed by automatic annotation (unreviewed entries).

Member: glycerol-3-phosphate dehydrogenase [NAD(P)(+)] (EC 1.1.1.94); glycerol-3-phosphate dehydrogenase (NAD(+)) (EC 1.1.1.8). Genes: gpsA (GJR95_03330, A0A6P1VNW4)
  sn-glycerol 3-phosphate + NAD(+) = dihydroxyacetone phosphate + NADH + H(+) [RHEA:11092]
  sn-glycerol 3-phosphate + NADP(+) = dihydroxyacetone phosphate + NADPH + H(+) [RHEA:11096]
